O-Antigen nucleotide sugar biosynthesis - Galendromus occidentalis (western predatory mite)
KEGG pathway goe00541
Organism: Galendromus occidentalis (western predatory mite) (Eukaryotes > Animals > other Arthropods > Chelicerates)
Projected from a reference pathway through KEGG orthologs, so not all of it need apply to this organism.
Class: Metabolism > Glycan biosynthesis and metabolism

GDP-L-Fuc biosynthesis, GDP-Man => GDP-L-Fuc (module M01016, complete in this genome)
Step 1: GDP-mannose => GDP-4-dehydro-6-deoxy-D-mannose. GDP-mannose <=> GDP-4-dehydro-6-deoxy-D-mannose + H2O (R00888, EC 4.2.1.47). Catalysed by GDPmannose 4,6-dehydratase: Gmd (100899925).
Step 2: GDP-4-dehydro-6-deoxy-D-mannose => GDP-L-fucose. GDP-L-fucose + NADP+ <=> GDP-4-dehydro-6-deoxy-D-mannose + NADPH + H+ (R05692, EC 1.1.1.271). Catalysed by GDP-L-fucose synthase: Gmer (100907691).

Further reactions
- UDP-glucose => UDP-glucuronate. UDP-glucose + H2O + 2 NAD+ <=> UDP-glucuronate + 2 NADH + 2 H+ (R00286, EC 1.1.1.22). Catalysed by UDPglucose 6-dehydrogenase: sgl (100899682).
- N-Acetyl-D-mannosamine 6-phosphate <=> N-Acetylneuraminate 9-phosphate. N-Acetylneuraminate 9-phosphate + Orthophosphate <=> N-Acetyl-D-mannosamine 6-phosphate + Phosphoenolpyruvate + H2O (R04435, EC 2.5.1.56, 2.5.1.57). Catalysed by sialic acid synthase: NANS (100901930).
- N-Acetylneuraminate <=> CMP-N-acetylneuraminate. CTP + N-Acetylneuraminate <=> Diphosphate + CMP-N-acetylneuraminate (R01117, EC 2.7.7.43). Catalysed by N-acylneuraminate/3-deoxy-D-glycero-D-galacto-nononate cytidylyltransferase: Csas (100906979).
- D-Mannose 6-phosphate => 3-Deoxy-D-glycero-D-galacto-non-2-ulopyranosonate 9-phosphate. Phosphoenolpyruvate + D-Mannose 6-phosphate + H2O <=> 3-Deoxy-D-glycero-D-galacto-non-2-ulopyranosonate 9-phosphate + Orthophosphate (R11439, EC 2.5.1.132). Catalysed by sialic acid synthase: NANS.
- 3-Deoxy-D-glycero-D-galacto-non-2-ulopyranosonate => CMP-3-deoxy-D-glycero-D-galacto-non-2-ulopyranosonate. CTP + 3-Deoxy-D-glycero-D-galacto-non-2-ulopyranosonate <=> Diphosphate + CMP-3-deoxy-D-glycero-D-galacto-non-2-ulopyranosonate (R11441, EC 2.7.7.92). Catalysed by N-acylneuraminate/3-deoxy-D-glycero-D-galacto-nononate cytidylyltransferase: Csas.
- D-Mannose 1-phosphate <=> GDP-mannose. GTP + D-Mannose 1-phosphate <=> Diphosphate + GDP-mannose (R00885, EC 2.7.7.13). Catalysed by mannose-1-phosphate guanylyltransferase: Gmppa (100902644), Gmppb (100904442).
- N-Glycoloyl-neuraminate <=> CMP-N-glycoloylneuraminate. CTP + N-Glycoloyl-neuraminate <=> Diphosphate + CMP-N-glycoloylneuraminate (R04215, EC 2.7.7.43). Catalysed by N-acylneuraminate/3-deoxy-D-glycero-D-galacto-nononate cytidylyltransferase: Csas.
- Ferricytochrome b5 => Ferrocytochrome b5. NADH + 2 Ferricytochrome b5 <=> NAD+ + 2 Ferrocytochrome b5 + H+ (R00100, EC 1.6.2.2). Catalysed by cytochrome-b5 reductase: 100898139, 100907834.
- D-Glucose 1-phosphate <=> UDP-glucose. UTP + D-Glucose 1-phosphate <=> Diphosphate + UDP-glucose (R00289, EC 2.7.7.9). Catalysed by UTP--glucose-1-phosphate uridylyltransferase: 100905113, 100907163.
- N-Acetyl-alpha-D-glucosamine 1-phosphate => UDP-N-acetyl-alpha-D-glucosamine. UTP + N-Acetyl-alpha-D-glucosamine 1-phosphate <=> Diphosphate + UDP-N-acetyl-alpha-D-glucosamine (R00416, EC 2.7.7.23). Catalysed by UDP-N-acetylglucosamine/UDP-N-acetylgalactosamine diphosphorylase: 100900805, mmy (100906362).

Modules complete in this genome
- GDP-L-Fuc biosynthesis, GDP-Man => GDP-L-Fuc (M01016)
